Pathway: Biosynthesis of various plant secondary metabolites - Streptantibioticus cattleyicolor NRRL 8057 = DSM 46488
KEGG pathway sct00999
Organism: Streptantibioticus cattleyicolor NRRL 8057 = DSM 46488 (Prokaryotes > Bacteria > Actinomycetota > Streptantibioticus)
Projected from a reference pathway through KEGG orthologs, so not all of it need apply to this organism.
Class: Metabolism > Biosynthesis of other secondary metabolites

## Reactions
* L-Methionine => S-Adenosyl-L-methionine. Orthophosphate + Diphosphate + S-Adenosyl-L-methionine <=> ATP + L-Methionine + H2O (R00177, EC 2.5.1.6). Catalysed by S-adenosylmethionine synthetase: metK (SCAT_3572), metK (SCAT_5348).
* cis-beta-D-Glucosyl-2-hydroxycinnamate => cis-2-Hydroxycinnamate. cis-beta-D-Glucosyl-2-hydroxycinnamate + H2O <=> cis-2-Hydroxycinnamate + D-Glucose (R04998, EC 3.2.1.21). Catalysed by beta-glucosidase: SCAT_0098; beta-glucosidase: bglB (SCAT_0067), bglB (SCAT_4767).
